Carnitine biosynthesis in Clytia hemisphaerica

Class: Amine and polyamine biosynthesis. Proteins placed by automatic annotation (unreviewed entries).

Member: trimethyllysine dioxygenase (EC 1.14.11.8). Genes: CLYHEMG014562 (A0A7M5WXU9)
  N(6),N(6),N(6)-trimethyl-L-lysine + 2-oxoglutarate + O2 = (3S)-3-hydroxy-N(6),N(6),N(6)-trimethyl-L-lysine + succinate + CO2 [RHEA:14181]
Other members. Genes: CLYHEMG023678 (A0A7M5XJ01)
